A KEGG organism pathway
Organism: Vagococcus penaei (Prokaryotes > Bacteria > Bacilli > Vagococcus)
Projected from a reference pathway through KEGG orthologs, so not all of it need apply to this organism.

[Reaction sequence 1]
Step 1: Acetyl-[acyl-carrier protein] + Malonyl-[acyl-carrier protein] => Acetoacetyl-[acp]. Acetyl-[acyl-carrier protein] + Malonyl-[acyl-carrier protein] <=> Acetoacetyl-[acp] + CO2 + Acyl-carrier protein (R04355, EC 2.3.1.179). Catalysed by 3-oxoacyl-[acyl-carrier-protein] synthase II: BW732_11345.
Step 2: Acetoacetyl-[acp] <=> (3R)-3-Hydroxybutanoyl-[acyl-carrier protein]. (3R)-3-Hydroxybutanoyl-[acyl-carrier protein] + NADP+ <=> Acetoacetyl-[acp] + NADPH + H+ (R04533, EC 1.1.1.100). Catalysed by 3-oxoacyl-[acyl-carrier protein] reductase: BW732_11340.
Step 3: (3R)-3-Hydroxybutanoyl-[acyl-carrier protein] <=> But-2-enoyl-[acyl-carrier protein]. (3R)-3-Hydroxybutanoyl-[acyl-carrier protein] <=> But-2-enoyl-[acyl-carrier protein] + H2O (R04428, EC 4.2.1.59). Catalysed by 3-hydroxyacyl-[acyl-carrier-protein] dehydratase: BW732_11355.
Step 4: But-2-enoyl-[acyl-carrier protein] <=> Butyryl-[acp]. Butyryl-[acp] + NAD+ <=> But-2-enoyl-[acyl-carrier protein] + NADH + H+ (R04429, EC 1.3.1.9). Catalysed by enoyl-[acyl-carrier protein] reductase II: BW732_11330, BW732_07130.
Step 5: Butyryl-[acp] + Malonyl-[acyl-carrier protein] => 3-Oxohexanoyl-[acp]. Butyryl-[acp] + Malonyl-[acyl-carrier protein] <=> 3-Oxohexanoyl-[acp] + CO2 + Acyl-carrier protein (R04952, EC 2.3.1.179). Catalysed by 3-oxoacyl-[acyl-carrier-protein] synthase II: BW732_11345.
Step 6: 3-Oxohexanoyl-[acp] <=> (3R)-3-Hydroxyhexanoyl-[acyl-carrier protein]. (3R)-3-Hydroxyhexanoyl-[acyl-carrier protein] + NADP+ <=> 3-Oxohexanoyl-[acp] + NADPH + H+ (R04953, EC 1.1.1.100). Catalysed by 3-oxoacyl-[acyl-carrier protein] reductase: BW732_11340.
Step 7: (3R)-3-Hydroxyhexanoyl-[acyl-carrier protein] <=> trans-Hex-2-enoyl-[acp]. (3R)-3-Hydroxyhexanoyl-[acyl-carrier protein] <=> trans-Hex-2-enoyl-[acp] + H2O (R04954, EC 4.2.1.59). Catalysed by 3-hydroxyacyl-[acyl-carrier-protein] dehydratase: BW732_11355.
Step 8: trans-Hex-2-enoyl-[acp] <=> Hexanoyl-[acp]. Hexanoyl-[acp] + NAD+ <=> trans-Hex-2-enoyl-[acp] + NADH + H+ (R04955, EC 1.3.1.9). Catalysed by enoyl-[acyl-carrier protein] reductase II: BW732_11330, BW732_07130.
Step 9: Hexanoyl-[acp] + Malonyl-[acyl-carrier protein] => 3-Oxooctanoyl-[acp]. Hexanoyl-[acp] + Malonyl-[acyl-carrier protein] <=> 3-Oxooctanoyl-[acp] + CO2 + Acyl-carrier protein (R04957, EC 2.3.1.179). Catalysed by 3-oxoacyl-[acyl-carrier-protein] synthase II: BW732_11345.
Step 10: 3-Oxooctanoyl-[acp] <=> (3R)-3-Hydroxyoctanoyl-[acyl-carrier protein]. (3R)-3-Hydroxyoctanoyl-[acyl-carrier protein] + NADP+ <=> 3-Oxooctanoyl-[acp] + NADPH + H+ (R04536, EC 1.1.1.100). Catalysed by 3-oxoacyl-[acyl-carrier protein] reductase: BW732_11340.
Step 11: (3R)-3-Hydroxyoctanoyl-[acyl-carrier protein] <=> trans-Oct-2-enoyl-[acp]. (3R)-3-Hydroxyoctanoyl-[acyl-carrier protein] <=> trans-Oct-2-enoyl-[acp] + H2O (R04537, EC 4.2.1.59). Catalysed by 3-hydroxyacyl-[acyl-carrier-protein] dehydratase: BW732_11355.
Step 12: trans-Oct-2-enoyl-[acp] <=> Octanoyl-[acp]. Octanoyl-[acp] + NAD+ <=> trans-Oct-2-enoyl-[acp] + NADH + H+ (R04958, EC 1.3.1.9). Catalysed by enoyl-[acyl-carrier protein] reductase II: BW732_11330, BW732_07130.
Step 13: Octanoyl-[acp] + Malonyl-[acyl-carrier protein] => 3-Oxodecanoyl-[acp]. Octanoyl-[acp] + Malonyl-[acyl-carrier protein] <=> 3-Oxodecanoyl-[acp] + CO2 + Acyl-carrier protein (R04960, EC 2.3.1.179). Catalysed by 3-oxoacyl-[acyl-carrier-protein] synthase II: BW732_11345.
Step 14: 3-Oxodecanoyl-[acp] <=> (3R)-3-Hydroxydecanoyl-[acyl-carrier protein]. (3R)-3-Hydroxydecanoyl-[acyl-carrier protein] + NADP+ <=> 3-Oxodecanoyl-[acp] + NADPH (R04534, EC 1.1.1.100). Catalysed by 3-oxoacyl-[acyl-carrier protein] reductase: BW732_11340.
Step 15: (3R)-3-Hydroxydecanoyl-[acyl-carrier protein] <=> trans-Dec-2-enoyl-[acp]. (3R)-3-Hydroxydecanoyl-[acyl-carrier protein] <=> trans-Dec-2-enoyl-[acp] + H2O (R04535, EC 4.2.1.59). Catalysed by 3-hydroxyacyl-[acyl-carrier-protein] dehydratase: BW732_11355.
Step 16: trans-Dec-2-enoyl-[acp] <=> Decanoyl-[acp]. Decanoyl-[acp] + NAD+ <=> trans-Dec-2-enoyl-[acp] + NADH + H+ (R04961, EC 1.3.1.9). Catalysed by enoyl-[acyl-carrier protein] reductase II: BW732_11330, BW732_07130.
Step 17: Decanoyl-[acp] + Malonyl-[acyl-carrier protein] => 3-Oxododecanoyl-[acp]. Decanoyl-[acp] + Malonyl-[acyl-carrier protein] <=> 3-Oxododecanoyl-[acp] + CO2 + Acyl-carrier protein (R04963, EC 2.3.1.179). Catalysed by 3-oxoacyl-[acyl-carrier-protein] synthase II: BW732_11345.
Step 18: 3-Oxododecanoyl-[acp] <=> (3R)-3-Hydroxydodecanoyl-[acyl-carrier protein]. (3R)-3-Hydroxydodecanoyl-[acyl-carrier protein] + NADP+ <=> 3-Oxododecanoyl-[acp] + NADPH + H+ (R04964, EC 1.1.1.100). Catalysed by 3-oxoacyl-[acyl-carrier protein] reductase: BW732_11340.
Step 19: (3R)-3-Hydroxydodecanoyl-[acyl-carrier protein] <=> trans-Dodec-2-enoyl-[acp]. (3R)-3-Hydroxydodecanoyl-[acyl-carrier protein] <=> trans-Dodec-2-enoyl-[acp] + H2O (R04965, EC 4.2.1.59). Catalysed by 3-hydroxyacyl-[acyl-carrier-protein] dehydratase: BW732_11355.
Step 20: trans-Dodec-2-enoyl-[acp] <=> Dodecanoyl-[acyl-carrier protein]. Dodecanoyl-[acyl-carrier protein] + NAD+ <=> trans-Dodec-2-enoyl-[acp] + NADH + H+ (R04724, EC 1.3.1.9). Catalysed by enoyl-[acyl-carrier protein] reductase II: BW732_11330, BW732_07130.
Step 21: Dodecanoyl-[acyl-carrier protein] + Malonyl-[acyl-carrier protein] => 3-Oxotetradecanoyl-[acp]. Dodecanoyl-[acyl-carrier protein] + Malonyl-[acyl-carrier protein] <=> 3-Oxotetradecanoyl-[acp] + CO2 + Acyl-carrier protein (R04726, EC 2.3.1.179). Catalysed by 3-oxoacyl-[acyl-carrier-protein] synthase II: BW732_11345.
Step 22: 3-Oxotetradecanoyl-[acp] <=> (3R)-3-Hydroxytetradecanoyl-[acyl-carrier protein]. (3R)-3-Hydroxytetradecanoyl-[acyl-carrier protein] + NADP+ <=> 3-Oxotetradecanoyl-[acp] + NADPH + H+ (R04566, EC 1.1.1.100). Catalysed by 3-oxoacyl-[acyl-carrier protein] reductase: BW732_11340.
Step 23: (3R)-3-Hydroxytetradecanoyl-[acyl-carrier protein] <=> trans-Tetradec-2-enoyl-[acp]. (3R)-3-Hydroxytetradecanoyl-[acyl-carrier protein] <=> trans-Tetradec-2-enoyl-[acp] + H2O (R04568, EC 4.2.1.59). Catalysed by 3-hydroxyacyl-[acyl-carrier-protein] dehydratase: BW732_11355.
Step 24: trans-Tetradec-2-enoyl-[acp] <=> Tetradecanoyl-[acp]. Tetradecanoyl-[acp] + NAD+ <=> trans-Tetradec-2-enoyl-[acp] + NADH + H+ (R04966, EC 1.3.1.9). Catalysed by enoyl-[acyl-carrier protein] reductase II: BW732_11330, BW732_07130.
Step 25: Tetradecanoyl-[acp] + Malonyl-[acyl-carrier protein] => 3-Oxohexadecanoyl-[acp]. Tetradecanoyl-[acp] + Malonyl-[acyl-carrier protein] <=> 3-Oxohexadecanoyl-[acp] + CO2 + Acyl-carrier protein (R04968, EC 2.3.1.179). Catalysed by 3-oxoacyl-[acyl-carrier-protein] synthase II: BW732_11345.
Step 26: 3-Oxohexadecanoyl-[acp] <=> (3R)-3-Hydroxypalmitoyl-[acyl-carrier protein]. (3R)-3-Hydroxypalmitoyl-[acyl-carrier protein] + NADP+ <=> 3-Oxohexadecanoyl-[acp] + NADPH + H+ (R04543, EC 1.1.1.100). Catalysed by 3-oxoacyl-[acyl-carrier protein] reductase: BW732_11340.
Step 27: (3R)-3-Hydroxypalmitoyl-[acyl-carrier protein] <=> trans-Hexadec-2-enoyl-[acp]. (3R)-3-Hydroxypalmitoyl-[acyl-carrier protein] <=> trans-Hexadec-2-enoyl-[acp] + H2O (R04544, EC 4.2.1.59). Catalysed by 3-hydroxyacyl-[acyl-carrier-protein] dehydratase: BW732_11355.
Step 28: trans-Hexadec-2-enoyl-[acp] <=> Hexadecanoyl-[acp]. Hexadecanoyl-[acp] + NAD+ <=> trans-Hexadec-2-enoyl-[acp] + NADH + H+ (R04969, EC 1.3.1.9). Catalysed by enoyl-[acyl-carrier protein] reductase II: BW732_11330, BW732_07130.

[Reaction sequence 2 (genes listed for only part of it)]
Step 1: Acetyl-CoA <=> Malonyl-CoA. ATP + Acetyl-CoA + HCO3- <=> ADP + Orthophosphate + Malonyl-CoA (R00742, EC 6.4.1.2). Catalysed by acetyl-CoA carboxylase, biotin carboxylase subunit: BW732_00005; acetyl-CoA carboxylase carboxyl transferase subunit alpha: BW732_00015; acetyl-CoA carboxylase carboxyl transferase subunit beta: BW732_00010; acetyl-CoA carboxylase biotin carboxyl carrier protein: BW732_11350.
Step 2: Malonyl-CoA => Malonyl-[acyl-carrier protein]. Malonyl-CoA + Acyl-carrier protein <=> CoA + Malonyl-[acyl-carrier protein] (R01626, EC 2.3.1.39). Catalysed by [acyl-carrier-protein] S-malonyltransferase: BW732_11335.
Step 3: From the substrate of step 1: Acetyl-CoA => Acetyl-[acyl-carrier protein]. Reaction R01624. No gene is listed for this step.
Step 4: Acetyl-[acyl-carrier protein] + Malonyl-[acyl-carrier protein] => Acetoacetyl-[acp]. Reaction R04355 (BW732_11345), as in step 1 of reaction sequence 1.
Alternative to steps 3-4: Acetyl-CoA + Malonyl-[acyl-carrier protein] => Acetoacetyl-[acp]. Acetyl-CoA + Malonyl-[acyl-carrier protein] <=> Acetoacetyl-[acp] + CoA + CO2 (R10707, EC 2.3.1.180). Catalysed by 3-oxoacyl-[acyl-carrier-protein] synthase III: BW732_11320.

[Further reactions]
Acyl-[acyl-carrier protein] + Malonyl-[acyl-carrier protein] => 3-Oxoacyl-[acyl-carrier protein]. Acyl-[acyl-carrier protein] + Malonyl-[acyl-carrier protein] <=> 3-Oxoacyl-[acyl-carrier protein] + CO2 + Acyl-carrier protein (R02768, EC 2.3.1.179). Catalysed by 3-oxoacyl-[acyl-carrier-protein] synthase II: BW732_11345.
3-Oxoacyl-[acyl-carrier protein] <=> (3R)-3-Hydroxyacyl-[acyl-carrier protein]. (3R)-3-Hydroxyacyl-[acyl-carrier protein] + NADP+ <=> 3-Oxoacyl-[acyl-carrier protein] + NADPH + H+ (R02767, EC 1.1.1.100). Catalysed by 3-oxoacyl-[acyl-carrier protein] reductase: BW732_11340.
(3R)-3-Hydroxyacyl-[acyl-carrier protein] <=> trans-2,3-Dehydroacyl-[acyl-carrier protein]. (3R)-3-Hydroxyacyl-[acyl-carrier protein] <=> trans-2,3-Dehydroacyl-[acyl-carrier protein] + H2O (R10208, EC 4.2.1.59). Catalysed by 3-hydroxyacyl-[acyl-carrier-protein] dehydratase: BW732_11355.
trans-2,3-Dehydroacyl-[acyl-carrier protein] <=> Acyl-[acyl-carrier protein]. Acyl-[acyl-carrier protein] + NAD+ <=> trans-2,3-Dehydroacyl-[acyl-carrier protein] + NADH + H+ (R01403, EC 1.3.1.9). Catalysed by enoyl-[acyl-carrier protein] reductase II: BW732_11330, BW732_07130.
Hexadecanoyl-[acp] + Malonyl-[acyl-carrier protein] => 3-Oxostearoyl-[acp]. Hexadecanoyl-[acp] + Malonyl-[acyl-carrier protein] <=> 3-Oxostearoyl-[acp] + Acyl-carrier protein + CO2 (R07762, EC 2.3.1.179). Catalysed by 3-oxoacyl-[acyl-carrier-protein] synthase II: BW732_11345.
3-Oxostearoyl-[acp] <=> (3R)-3-Hydroxyoctadecanoyl-[acyl-carrier protein]. 3-Oxostearoyl-[acp] + NADPH + H+ <=> (3R)-3-Hydroxyoctadecanoyl-[acyl-carrier protein] + NADP+ (R07763, EC 1.1.1.100). Catalysed by 3-oxoacyl-[acyl-carrier protein] reductase: BW732_11340.
(3R)-3-Hydroxyoctadecanoyl-[acyl-carrier protein] <=> (2E)-Octadecenoyl-[acp]. (3R)-3-Hydroxyoctadecanoyl-[acyl-carrier protein] <=> (2E)-Octadecenoyl-[acp] + H2O (R07764, EC 2.3.1.-, 4.2.1.-). Catalysed by 3-hydroxyacyl-[acyl-carrier-protein] dehydratase: BW732_11355.
(2E)-Octadecenoyl-[acp] <=> Octadecanoyl-[acyl-carrier protein]. (2E)-Octadecenoyl-[acp] + NADH + H+ <=> Octadecanoyl-[acyl-carrier protein] + NAD+ (R07765, EC 1.3.1.9). Catalysed by enoyl-[acyl-carrier protein] reductase II: BW732_11330, BW732_07130.

[Other genes on the map]
BW732_11325: acyl carrier protein [K02078]
BW732_07470: acyl carrier protein [K02078]

This pathway is Fatty acid biosynthesis - Vagococcus penaei.
KEGG pathway vpi00061
Class: Metabolism > Lipid metabolism

[Modules complete in this genome]
Fatty acid biosynthesis, initiation (M00082)
Fatty acid biosynthesis, elongation (M00083)
